A KEGG organism pathway
Organism: Lactobacillus gallinarum (Prokaryotes > Bacteria > Bacilli > Lactobacillus)
Derived from the reference map by orthology, which does not show that the pathway is active here.

Reactions
Cob(II)yrinate a,c diamide => Adenosyl cobyrinate a,c diamide. 2 ATP + 2 Cob(II)yrinate a,c diamide + [Reduced NADPH---hemoprotein reductase] <=> 2 Triphosphate + 2 Adenosyl cobyrinate a,c diamide + [Oxidized NADPH---hemoprotein reductase] (R12184, EC 2.5.1.17). Catalysed by cob(I)alamin adenosyltransferase: AO203_02860.
Cob(I)yrinate a,c diamide => Adenosyl cobyrinate a,c diamide. Cob(I)yrinate a,c diamide + ATP <=> Adenosyl cobyrinate a,c diamide + Triphosphate (R05220, EC 2.5.1.17). Catalysed by cob(I)alamin adenosyltransferase: AO203_02860.
Cob(I)alamin => Cobamide coenzyme. ATP + Cob(I)alamin <=> Triphosphate + Cobamide coenzyme (R01492, EC 2.5.1.17). Catalysed by cob(I)alamin adenosyltransferase: AO203_02860.
Cobinamide => Adenosyl cobinamide. ATP + Cobinamide <=> Triphosphate + Adenosyl cobinamide (R07268, EC 2.5.1.17). Catalysed by cob(I)alamin adenosyltransferase: AO203_02860.

Name of this pathway: Porphyrin metabolism - Lactobacillus gallinarum
KEGG pathway lgl00860
Class: Metabolism > Metabolism of cofactors and vitamins

Porphyrins are a group of chemical compounds with the backbone ring structure consisting of four linked pyrrole units. Metal complexes of porphyrins, as well as those of corrinoids with the one-carbon shorter ring structure, play important biological roles. They include iron-containing heme, magnesium-containing chlorophyll, nickel-containing coenzyme F430 and cobalt-containing cobamide (such as vitamin B12 coenzyme) as shown in this map.
